Organism: Amazona guildingii. Proteins placed by automatic annotation (unreviewed entries).

Sub-pathway: AMP from IMP
Step 1 of 2: adenylosuccinate synthase (EC 6.3.4.4). Genes: Adss (AMAGUI_R12853, A0A7L0M022), Adssl1a (AMAGUI_R03570, A0A7L0MMQ8)
  IMP + L-aspartate + GTP = N(6)-(1,2-dicarboxyethyl)-AMP + GDP + phosphate + 2 H(+) [RHEA:15753]
Step 2 of 2: adenylosuccinate lyase (EC 4.3.2.2). Genes: Adsl (AMAGUI_R11971, A0A7L0MI08)
  (2S)-2-[5-amino-1-(5-phospho-beta-D-ribosyl)imidazole-4-carboxamido]succinate = 5-amino-1-(5-phospho-beta-D-ribosyl)imidazole-4-carboxamide + fumarate [RHEA:23920]
  N(6)-(1,2-dicarboxyethyl)-AMP = fumarate + AMP [RHEA:16853]

Pathway: AMP biosynthesis via de novo pathway (purine metabolism) in Amazona guildingii.
